Pyridoxal 5'-phosphate salvage in Haemonchus placei

Class: Cofactor metabolism. Proteins placed by automatic annotation (unreviewed entries).

Sub-pathway: pyridoxal 5'-phosphate from pyridoxal
Step 1 of 1: pyridoxal kinase (EC 2.7.1.35). Genes: HPLM_LOCUS13266 (A0A0N4WPH7)
  pyridoxal + ATP = pyridoxal 5'-phosphate + ADP + H(+) [RHEA:10224]
  pyridoxine + ATP = pyridoxine 5'-phosphate + ADP + H(+) [RHEA:25108]
  pyridoxamine + ATP = pyridoxamine 5'-phosphate + ADP + H(+) [RHEA:25104]

Sub-pathway: pyridoxal 5'-phosphate from pyridoxine 5'-phosphate
Step 1 of 1: pyridoxal 5'-phosphate synthase (EC 1.4.3.5). Genes: HPLM_LOCUS12328 (A0A158QPB9)
  pyridoxine 5'-phosphate + O2 = pyridoxal 5'-phosphate + H2O2 [RHEA:15149]
  pyridoxamine 5'-phosphate + O2 + H2O = pyridoxal 5'-phosphate + H2O2 + NH4(+) [RHEA:15817]
